Type IV secretion system in TM7 phylum oral taxon 952 TM7x

Genome GCA_005697395.1 (Other_Bacteria); 2 of 18 orthologous groups present.

- VirB4, Type IV secretion system ATPase VirB4 (COG3451): FBF38_00040 (QCT41188.1, 619 aa)
- VirD4, Type IV secretion/DNA transfer system ATPase VirD4/TraG/TraD (COG3505): FBF38_00575 (QCT41281.1, 949 aa), FBF38_01225 (QCT41402.1, 879 aa)
Not found in this genome: VirB1 (COG6031), VirB2 (COG3838), VirB3 (COG3702), VirB5 (COG6032), VirB6 (COG3704), VirB7 (COG6033), VirB8 (COG3736), VirB9 (COG3504), VirB10 (COG2948), VirB11 (COG0630), VirD2 (COG3843), VirJ (COG3946), TraF (COG4959), TrbD (COG5268), TrbF (COG3701), TrbL (COG3846)
